Organism: Neisseria weaveri. Proteins placed by automatic annotation (unreviewed entries).

Sub-pathway: phosphatidylethanolamine from CDP-diacylglycerol
Step 2 of 2: phosphatidylserine decarboxylase (EC 4.1.1.65). Genes: psd (NCTC12742_00739, A0A448VL89)
  a 1,2-diacyl-sn-glycero-3-phospho-L-serine + H(+) = a 1,2-diacyl-sn-glycero-3-phosphoethanolamine + CO2 [RHEA:20828]

Pathway: phosphatidylethanolamine biosynthesis (phospholipid metabolism) in Neisseria weaveri.
